L-proline biosynthesis in Saccharomonospora amisosensis

Class: Amino-acid biosynthesis. Proteins placed by automatic annotation (unreviewed entries).

Sub-pathway: L-glutamate 5-semialdehyde from L-glutamate
Step 1 of 2: glutamate 5-kinase (EC 2.7.2.11). Genes: proB (FHU38_003617, A0A7X5UT97)
  L-glutamate + ATP = L-glutamyl 5-phosphate + ADP [RHEA:14877]

Sub-pathway: L-proline from L-glutamate 5-semialdehyde
Step 1 of 1: pyrroline-5-carboxylate reductase (EC 1.5.1.2). Genes: proC (FHU38_005138, A0A7X5UVS6)
  L-proline + NAD(+) = (S)-1-pyrroline-5-carboxylate + NADH + 2 H(+) [RHEA:14105]
  L-proline + NADP(+) = (S)-1-pyrroline-5-carboxylate + NADPH + 2 H(+) [RHEA:14109]

Not placed at a step:
Other members. Genes: FHU38_003000 (A0A7X5ZRL8)
